Organism: Antarctobacter heliothermus. Proteins placed by automatic annotation (unreviewed entries).

Member: gamma-glutamyltransferase (EC 2.3.2.2); glutathione gamma-glutamate hydrolase (EC 3.4.19.13). Genes: ANTHELSMS3_00886 (A0A222E0D2)
  an N-terminal (5-L-glutamyl)-[peptide] + an alpha-amino acid = 5-L-glutamyl amino acid + an N-terminal L-alpha-aminoacyl-[peptide] [RHEA:23904]
  an S-substituted glutathione + H2O = an S-substituted L-cysteinylglycine + L-glutamate [RHEA:59468]
  glutathione + H2O = L-cysteinylglycine + L-glutamate [RHEA:28807]

Pathway: glutathione metabolism (sulfur metabolism) in Antarctobacter heliothermus.
